NEURODEGENERATION, INFANTILE-ONSET, WITH OPTIC ATROPHY AND BRAIN ABNORMALITIES
Mus musculus, Rat Genome Database disease ontology annotations

This disease is an autosomal recessive disorder characterized by global developmental delay, impaired intellectual development, hypotonia, limb spasticity, muscle wasting, dysmorphic facies, optic atrophy, leuko-axonopathy with hypomyelination, and neurodegenerative features with prevalent supratentorial involvement.

Identifier: DOID:9009261
Synonyms: infantile-onset neurodegeneration with optic atrophy and brain abnormalities; NDOABA; NEURODEGENERATION, INFANTILE-ONSET, WITH OPTIC ATROPHY AND STRUCTURAL BRAIN ABNORMALITIES 1
Parent terms: is a neurodegenerative disease; is a optic atrophy; is a Nervous System Malformations
Evidence codes: ISO sequence orthology

Genes annotated directly (1):
- Borcs8 (BLOC-1 related complex subunit 8): ISO from OMIM
